Organism: Bacillus benzoevorans. Proteins placed by automatic annotation (unreviewed entries).

Member: beta-ketoacyl-[acyl-carrier-protein] synthase III (EC 2.3.1.180); branched-chain beta-ketoacyl-[acyl-carrier-protein] synthase (EC 2.3.1.300). Genes: fabH (HNR53_000129, A0A7X0HQ87)
  malonyl-[ACP] + acetyl-CoA + H(+) = 3-oxobutanoyl-[ACP] + CO2 + CoA [RHEA:12080]
  2-methylpropanoyl-CoA + malonyl-[ACP] + H(+) = 4-methyl-3-oxopentanoyl-[ACP] + CO2 + CoA [RHEA:42268]
  butanoyl-CoA + malonyl-[ACP] + H(+) = 3-oxohexanoyl-[ACP] + CO2 + CoA [RHEA:42248]
  hexanoyl-CoA + malonyl-[ACP] + H(+) = 3-oxooctanoyl-[ACP] + CO2 + CoA [RHEA:42256]
  3-methylbutanoyl-CoA + malonyl-[ACP] + H(+) = 5-methyl-3-oxohexanoyl-[ACP] + CO2 + CoA [RHEA:42272]
  propanoyl-CoA + malonyl-[ACP] + H(+) = 3-oxopentanoyl-[ACP] + CO2 + CoA [RHEA:42244]
  (2S)-2-methylbutanoyl-CoA + malonyl-[ACP] + H(+) = (4S)-4-methyl-3-oxohexanoyl-[ACP] + CO2 + CoA [RHEA:42276]
  heptanoyl-CoA + malonyl-[ACP] + H(+) = 3-oxononanoyl-[ACP] + CO2 + CoA [RHEA:42260]
  pentanoyl-CoA + malonyl-[ACP] + H(+) = 3-oxoheptanoyl-[ACP] + CO2 + CoA [RHEA:42252]
Member: beta-ketoacyl-[acyl-carrier-protein] synthase III (EC 2.3.1.180); branched-chain beta-ketoacyl-[acyl-carrier-protein] synthase (EC 2.3.1.300). Genes: fabH (HNR53_000924, A0A7X0HPH6)
  malonyl-[ACP] + acetyl-CoA + H(+) = 3-oxobutanoyl-[ACP] + CO2 + CoA [RHEA:12080]
  2-methylpropanoyl-CoA + malonyl-[ACP] + H(+) = 4-methyl-3-oxopentanoyl-[ACP] + CO2 + CoA [RHEA:42268]
  butanoyl-CoA + malonyl-[ACP] + H(+) = 3-oxohexanoyl-[ACP] + CO2 + CoA [RHEA:42248]
  3-methylbutanoyl-CoA + malonyl-[ACP] + H(+) = 5-methyl-3-oxohexanoyl-[ACP] + CO2 + CoA [RHEA:42272]
  hexanoyl-CoA + malonyl-[ACP] + H(+) = 3-oxooctanoyl-[ACP] + CO2 + CoA [RHEA:42256]
  propanoyl-CoA + malonyl-[ACP] + H(+) = 3-oxopentanoyl-[ACP] + CO2 + CoA [RHEA:42244]
  (2S)-2-methylbutanoyl-CoA + malonyl-[ACP] + H(+) = (4S)-4-methyl-3-oxohexanoyl-[ACP] + CO2 + CoA [RHEA:42276]
  pentanoyl-CoA + malonyl-[ACP] + H(+) = 3-oxoheptanoyl-[ACP] + CO2 + CoA [RHEA:42252]
  heptanoyl-CoA + malonyl-[ACP] + H(+) = 3-oxononanoyl-[ACP] + CO2 + CoA [RHEA:42260]
Member: 3-oxoacyl-[acyl-carrier-protein] reductase (EC 1.1.1.100). Genes: HNR53_000498 (A0A7X0HN87), HNR53_000390 (A0A7X0LUQ4)
  a (3R)-hydroxyacyl-[ACP] + NADP(+) = a 3-oxoacyl-[ACP] + NADPH + H(+) [RHEA:17397]
Member: beta-ketoacyl-[acyl-carrier-protein] synthase I (EC 2.3.1.41); beta-ketoacyl-[acyl-carrier-protein] synthase II (EC 2.3.1.179). Genes: HNR53_000130 (A0A7X0HMI4), HNR53_000183 (A0A7X0HML6)
  a fatty acyl-[ACP] + malonyl-[ACP] + H(+) = a 3-oxoacyl-[ACP] + holo-[ACP] + CO2 [RHEA:22836]
  (9Z)-hexadecenoyl-[ACP] + malonyl-[ACP] + H(+) = 3-oxo-(11Z)-octadecenoyl-[ACP] + holo-[ACP] + CO2 [RHEA:55040]
Other members. Genes: HNR53_001485 (A0A7X0HSP0), acpP (HNR53_000391, A0A7X0LTS4)

Pathway: fatty acid biosynthesis (lipid metabolism) in Bacillus benzoevorans.
